Thiamine diphosphate biosynthesis in Urocolius indicus

Class: Cofactor biosynthesis. Proteins placed by automatic annotation (unreviewed entries).

Sub-pathway: thiamine diphosphate from thiamine
Step 1 of 1. Genes: Tpk1 (UROIND_R04115, A0A852KDJ0)
  thiamine + UTP = thiamine diphosphate + UMP + H(+) [RHEA:79423]
